Prephenate biosynthesis in Sulfurimonas paralvinellae

Class: Metabolic intermediate biosynthesis. Proteins placed by automatic annotation (unreviewed entries).

Sub-pathway: prephenate from chorismate
Step 1 of 1: chorismate mutase (EC 5.4.99.5); prephenate dehydratase (EC 4.2.1.51). Genes: pheA (FM071_07875, A0A7M1B959)
  chorismate = prephenate [RHEA:13897]
  prephenate + H(+) = 3-phenylpyruvate + CO2 + H2O [RHEA:21648]
